Sphingolipid metabolism in Labeo rohita

Class: Lipid metabolism. Proteins placed by automatic annotation (unreviewed entries).

Member: sphingomyelin phosphodiesterase (EC 3.1.4.12). Genes: ROHU_023793 (A0A498MKQ3)
  a sphingomyelin + H2O = phosphocholine + an N-acylsphing-4-enine + H(+) [RHEA:19253]
  an N-(acyl)-sphingosylphosphocholine + H2O = an N-acyl-sphingoid base + phosphocholine + H(+) [RHEA:45300]
  1-hexadecanoyl-sn-glycero-3-phosphocholine + H2O = 1-hexadecanoyl-sn-glycerol + phosphocholine + H(+) [RHEA:41119]
  1-O-octadecyl-sn-glycero-3-phosphocholine + H2O = 1-O-octadecyl-sn-glycerol + phosphocholine + H(+) [RHEA:39923]
  a sphingosylphosphocholine + H2O = a sphingoid base + phosphocholine + H(+) [RHEA:45296]
  N-(hexadecanoyl)-sphing-4-enine-1-phosphocholine + H2O = N-hexadecanoylsphing-4-enine + phosphocholine + H(+) [RHEA:45644]
  N-(tetracosanoyl)-sphing-4-enine-1-phosphocholine + H2O = N-tetracosanoyl-sphing-4-enine + phosphocholine + H(+) [RHEA:45324]
  N-(15Z-tetracosenoyl)sphing-4-enine-1-phosphocholine + H2O = N-(15Z-tetracosenoyl)-sphing-4-enine + phosphocholine + H(+) [RHEA:45320]
Member: sphingomyelin phosphodiesterase (EC 3.1.4.12). Genes: ROHU_019981 (A0A498NDN4)
  a sphingomyelin + H2O = phosphocholine + an N-acylsphing-4-enine + H(+) [RHEA:19253]
  N-(hexadecanoyl)-sphing-4-enine-1-phosphocholine + H2O = N-hexadecanoylsphing-4-enine + phosphocholine + H(+) [RHEA:45644]
Member: ceramidase (EC 3.5.1.23). Genes: ROHU_029179 (A0A498M0Q0), ROHU_022626 (A0A498MQH4), ROHU_004606 (A0A498NL16), ROHU_014859 (A0A498NSA1)
  an N-acylsphing-4-enine + H2O = sphing-4-enine + a fatty acid [RHEA:20856]
  N-(9Z-octadecenoyl)-sphing-4-enine + H2O = sphing-4-enine + (9Z)-octadecenoate [RHEA:41299]
  an N-acylsphinganine + H2O = sphinganine + a fatty acid [RHEA:33551]
Member. Genes: ROHU_015962 (A0A498L7H1), ROHU_008169 (A0A498MCC2), ROHU_007042 (A0A498ML77), ROHU_007002 (A0A498MN59), ROHU_023179 (A0A498MU87), ROHU_036078 (A0A498NLU6), ROHU_003318 (A0A498NWZ5)
  sphinganine + octadecanoyl-CoA = N-(octadecanoyl)-sphinganine + CoA + H(+) [RHEA:36547]
Member. Genes: ROHU_024277 (A0A498MS88)
  UDP-alpha-D-xylose + an N-acylsphing-4-enine = a beta-D-xylosyl-(1<->1')-N-acylsphing-4-enine + UDP + H(+) [RHEA:70243]
  N-(9Z-octadecenoyl)-sphing-4-enine + UDP-alpha-D-xylose = beta-D-xylosyl-(1<->1')-N-(9Z-octadecenoyl)-sphing-4-enine + UDP + H(+) [RHEA:70247]
Other members. Genes: ROHU_028689 (A0A498M1J9)
